Organism: Pandoraea iniqua. Proteins placed by automatic annotation (unreviewed entries).

Other members. Genes: PIN31115_03470 (A0A5E4WRR3)

Pathway: lacto-N-neotetraose biosynthesis (glycan metabolism) in Pandoraea iniqua.
